A KEGG organism pathway
Organism: Oceanidesulfovibrio marinus (Prokaryotes > Bacteria > Thermodesulfobacteriota > Oceanidesulfovibrio)
Derived from the reference map by orthology, which does not show that the pathway is active here.

[Reactions]
- 2,4-Diamino-6-nitrotoluene <=> 2,4-Diamino-6-hydroxylaminotoluene (R08034, EC 1.2.7.4). Catalysed by anaerobic carbon-monoxide dehydrogenase catalytic subunit: cooS (E8L03_07465).
- 2,4-Diamino-6-hydroxylaminotoluene <=> 2,4,6-Triaminotoluene (R08035, EC 1.8.1.22). Catalysed by dissimilatory sulfite reductase alpha subunit: dsrA (E8L03_15015); dissimilatory sulfite reductase beta subunit: dsrB (E8L03_15020).

This pathway is Nitrotoluene degradation - Oceanidesulfovibrio marinus.
KEGG pathway dms00633
Class: Metabolism > Xenobiotics biodegradation and metabolism
